Pathway: C5-Branched dibasic acid metabolism - Oryctolagus cuniculus (rabbit)
KEGG pathway ocu00660
Organism: Oryctolagus cuniculus (rabbit) (Eukaryotes > Animals > Mammals > Lagomorpha)
The steps and any description are KEGG's general ones. This genome's genes are matched to them by orthology.
Class: Metabolism > Carbohydrate metabolism

[Reactions]
- cis-Aconitate => Itaconate. cis-Aconitate <=> Itaconate + CO2 (R02243, EC 4.1.1.6). Catalysed by aconitate decarboxylase: ACOD1 (100343808).
- (3S)-Citramalyl-CoA <=> Pyruvate. (3S)-Citramalyl-CoA <=> Acetyl-CoA + Pyruvate (R00237, EC 4.1.3.25). Catalysed by (S)-citramalyl-CoA lyase: CLYBL (100354687).

[Compounds on the reference map, across all species]
Pyruvate; Acetyl-CoA; L-Glutamate; 2-Oxoglutarate; Acetate; Glyoxylate; Propanoyl-CoA; 2-Oxobutanoate; cis-Aconitate; Itaconate; Itaconyl-CoA; 4-Methylene-L-glutamate; (R)-Acetoin; (3S)-Citramalyl-CoA; 4-Methylene-L-glutamine; Mesaconate; 2-Methylmaleate; trans-Aconitate; (R)-2-Methylmalate; (S)-2-Methylmalate; 2-Hydroxyglutarate; Propanoyl phosphate; L-threo-3-Methylaspartate; (S)-2-Acetolactate; L-erythro-3-Methylmalyl-CoA; 2-Methylfumaryl-CoA; L-threo-3-Methylmalate; Methyloxaloacetate; D-threo-3-Methylmalate; D-erythro-3-Methylmalate; Parapyruvate; 4-Hydroxy-4-methylglutamate; 4-Methylene-2-oxoglutarate; 4-Methyl-L-glutamate; 2-Hydroxyparaconate

[Related pathways]
- Glycolysis / Gluconeogenesis; Citrate cycle (TCA cycle); Alanine, aspartate and glutamate metabolism; Valine, leucine and isoleucine biosynthesis; Pyruvate metabolism; Propanoate metabolism; Nicotinate and nicotinamide metabolism
